MapMan bin: Solute transport > primary active transport > V-type ATPase complex > peripheral V1 subcomplex > subunit A
Species: Lactuca sativa
Database: MapMan bin assignment (PLAZA 5.0)
Identifier: 24.1.1.2.1
Parent bin: Solute transport > primary active transport > V-type ATPase complex > peripheral V1 subcomplex

Genes assigned to this bin (2):
- Lsat_1_v5_gn_4_89100
- Lsat_1_v5_gn_5_137221
